Organism: Gordonia polyisoprenivorans VH2. Proteins placed by automatic annotation (unreviewed entries).

Sub-pathway: CDP-diacylglycerol from sn-glycerol 3-phosphate
Step 3 of 3: phosphatidate cytidylyltransferase (EC 2.7.7.41). Genes: cdsA (GPOL_c20120, H6MY19)
  a 1,2-diacyl-sn-glycero-3-phosphate + CTP + H(+) = a CDP-1,2-diacyl-sn-glycerol + diphosphate [RHEA:16229]

Pathway: CDP-diacylglycerol biosynthesis (phospholipid metabolism) in Gordonia polyisoprenivorans VH2.
